A KEGG organism pathway
Organism: Thamnophis sirtalis (common garter snake) (Eukaryotes > Animals > Reptiles > Squamata)
Genes are placed on KEGG's reference pathway by orthology. The organism may not use every step.
Only part of this genome's gene assignments is listed here.

## Reaction sequence 1
1) (Gal)2 (GlcA)1 (Xyl)1 (Ser)1 => (Gal)2 (GlcA)1 (GlcNAc)1 (Xyl)1 (Ser)1. UDP-N-acetyl-D-glucosamine + G00157 <=> UDP + G00162 (R05930, EC 2.4.1.223). Catalysed by alpha-1,4-N-acetylglucosaminyltransferase EXTL3: EXTL3 (106541899).
2) (Gal)2 (GlcA)1 (GlcNAc)1 (Xyl)1 (Ser)1 => (Gal)2 (GlcA)2 (GlcNAc)1 (Xyl)1 (Ser)1. UDP-D-glucuronate + G00162 <=> UDP + G00163 (R05935, EC 2.4.1.225). Catalysed by glucuronyl/N-acetylglucosaminyl transferase EXT1: EXT1 (106538947), EXTL1 (106539688); glucuronyl/N-acetylglucosaminyl transferase EXT2: EXT2 (106545012).
3) (Gal)2 (GlcA)2 (GlcNAc)1 (Xyl)1 (Ser)1 => (Gal)2 (GlcA)2 (GlcNAc)2 (Xyl)1 (Ser)1. UDP-N-acetyl-D-glucosamine + G00163 <=> UDP + G00164 (R05936, EC 2.4.1.224). Catalysed by alpha-1,4-N-acetylglucosaminyltransferase EXTL3: EXTL3.

## Reaction sequence 2 (genes listed for only part of it)
1) [Protein]-L-serine => (Xyl)1 (Ser)1. UDP-D-xylose + [Protein]-L-serine <=> UDP + G00154 (R05925, EC 2.4.2.26). Catalysed by protein xylosyltransferase: XYLT2 (106546646), XYLT1 (106554032).
2) (Xyl)1 (Ser)1 => (Gal)1 (Xyl)1 (Ser)1. Reaction R05926.
3) (Gal)1 (Xyl)1 (Ser)1 => (Gal)2 (Xyl)1 (Ser)1. UDP-D-galactose + G00155 <=> UDP + G00156 (R05927, EC 2.4.1.134). Catalysed by galactosylxylosylprotein 3-beta-galactosyltransferase: B3GALT6 (106541052).
4) (Gal)2 (Xyl)1 (Ser)1 => (Gal)2 (GlcA)1 (Xyl)1 (Ser)1. Reaction R05928.

## Further reactions
* G00164 + UDP-D-glucuronate <=> G00165 + UDP (R10138, EC 2.4.1.225). Catalysed by glucuronyl/N-acetylglucosaminyl transferase EXT1: EXT1, EXTL1; glucuronyl/N-acetylglucosaminyl transferase EXT2: EXT2.
* G00165 + UDP-N-acetyl-D-glucosamine <=> G13062 + UDP (R10139, EC 2.4.1.224). Catalysed by glucuronyl/N-acetylglucosaminyl transferase EXT1: EXT1, EXTL1; glucuronyl/N-acetylglucosaminyl transferase EXT2: EXT2.

## Other genes on the map
* 106548207: [heparan sulfate]-glucosamine 3-sulfotransferase 1 [K01024; EC 2.8.2.23]
* HS3ST1 (106549744): [heparan sulfate]-glucosamine 3-sulfotransferase 1 [K01024; EC 2.8.2.23]
* GLCE (106540160): heparosan-N-sulfate-glucuronate 5-epimerase [K01793; EC 5.1.3.17]
* HS2ST1 (106540202): heparan sulfate 2-O-sulfotransferase HS2ST1 [K02513; EC 2.8.2.-]
* HS6ST1 (106540904): heparan sulfate 6-O-sulfotransferase HS6ST1 [K02514; EC 2.8.2.-]
* NDST2 (106544288): heparan sulfate N-deacetylase/N-sulfotransferase NDST2 [K02577; EC 3.5.1.-, 2.8.2.8]
* 106554474: heparan sulfate N-deacetylase/N-sulfotransferase NDST3 [K02578; EC 3.5.1.-, 2.8.2.8]
* 106543574: [heparan sulfate]-glucosamine 3-sulfotransferase 2 [K07808; EC 2.8.2.29]
* 106537928: heparan sulfate glucosamine 3-O-sulfotransferase 3B1 [K07809; EC 2.8.2.30]
* HS3ST5 (106540863): [heparan sulfate]-glucosamine 3-sulfotransferase 5 [K08104; EC 2.8.2.23]

Name of this pathway: Glycosaminoglycan biosynthesis - heparan sulfate / heparin - Thamnophis sirtalis (common garter snake)
KEGG pathway tsr00534
Class: Metabolism > Glycan biosynthesis and metabolism

## Modules complete in this genome
* Glycosaminoglycan biosynthesis, heparan sulfate backbone (M00059)
